Purine nucleotide biosynthesis in Grimontia hollisae CIP 101886

Class: Purine metabolism. Proteins placed by automatic annotation (unreviewed entries).

Other members. Genes: purR (VHA_002912, D0IAY5)
